Tricarboxylic acid cycle in Oceanobacillus profundus

Class: Carbohydrate metabolism. Proteins placed by automatic annotation (unreviewed entries).

Sub-pathway: (S)-malate from fumarate
Step 1 of 1: fumarate hydratase (EC 4.2.1.2). Genes: fumC (D1B32_04100, A0A417YLI5)
  (S)-malate = fumarate + H2O [RHEA:12460]

Sub-pathway: isocitrate from oxaloacetate
Step 1 of 2: citrate synthase (unknown stereospecificity) (EC 2.3.3.16); citrate (Si)-synthase (EC 2.3.3.1). Genes: D1B32_15370 (A0A417YDY4), D1B32_13040 (A0A417YFV6), D1B32_07810 (A0A417YIP5)
  oxaloacetate + acetyl-CoA + H2O = citrate + CoA + H(+) [RHEA:16845]
Step 2 of 2: aconitate hydratase (EC 4.2.1.3). Genes: acnA (D1B32_21995, A0A417Y9T6), acnA (D1B32_00370, A0A417YPK8)
  citrate = D-threo-isocitrate [RHEA:10336]

Sub-pathway: succinate from succinyl-CoA (ligase route)
Step 1 of 1: succinate--CoA ligase (ADP-forming) (EC 6.2.1.5); succinate--CoA ligase (GDP-forming) (EC 6.2.1.4). Genes: sucD (D1B32_06335, A0A417YK04), sucC (D1B32_06340, A0A417YK17)
  succinate + ATP + CoA = succinyl-CoA + ADP + phosphate [RHEA:17661]
  GTP + succinate + CoA = succinyl-CoA + GDP + phosphate [RHEA:22120]
